Organism: Paracoccus alkanivorans. Proteins placed by automatic annotation (unreviewed entries).

Sub-pathway: AMP from IMP
Step 1 of 2: adenylosuccinate synthase (EC 6.3.4.4). Genes: purA (C9E81_02800, A0A3M0N1U9)
  IMP + L-aspartate + GTP = N(6)-(1,2-dicarboxyethyl)-AMP + GDP + phosphate + 2 H(+) [RHEA:15753]
Step 2 of 2: adenylosuccinate lyase (EC 4.3.2.2). Genes: C9E81_08775 (A0A3M0MEI9)
  (2S)-2-[5-amino-1-(5-phospho-beta-D-ribosyl)imidazole-4-carboxamido]succinate = 5-amino-1-(5-phospho-beta-D-ribosyl)imidazole-4-carboxamide + fumarate [RHEA:23920]
  N(6)-(1,2-dicarboxyethyl)-AMP = fumarate + AMP [RHEA:16853]

Pathway: AMP biosynthesis via de novo pathway (purine metabolism) in Paracoccus alkanivorans.
